superpathway of guanosine nucleotides de novo biosynthesis I

Organism: Hordeum vulgare subsp. vulgare
Source: BarleyCyc enzyme list, placed on PMN pathways by enzyme name (computationally predicted pathway/genome database)

Identifier: PWY-7228
Pathway class: Purine Nucleotide De Novo Biosynthesis
Sub-pathways: guanosine deoxyribonucleotides de novo biosynthesis I; guanosine ribonucleotides de novo biosynthesis
Linked pathways: IMP -> Inosine-5'-phosphate Biosynthesis
Evidence in the reference record: computational

Steps:
[guanosine ribonucleotides de novo biosynthesis]
1. IMP + H2O + NAD+ <=> XMP + NADH + H+ (EC 1.1.1.205; IMP-DEHYDROG-RXN)
   enzyme: inosine 5'-monophosphate dehydrogenase, encoded by HORVU.MOREX.r3.5HG0514980
2. XMP + H2O + L-glutamine + ATP => 2 H+ + L-glutamate + GMP + diphosphate + AMP (EC 6.3.5.2; GMP-SYN-GLUT-RXN)
   enzyme: xanthosine-5'-phosphate:L-glutamine amido-ligase (AMP-forming), encoded by HORVU.MOREX.r3.6HG0546330
3. ATP + GMP <=> ADP + GDP (EC 2.7.4.8; GUANYL-KIN-RXN)
   enzyme: guanylate kinase, encoded by HORVU.MOREX.r3.5HG0447600, HORVU.MOREX.r3.4HG0380440
4. ATP + GDP => ADP + GTP (EC 2.7.4.6; GDPKIN-RXN)
   no enzyme is linked to this step in the database
[guanosine deoxyribonucleotides de novo biosynthesis I]
5. GDP + a reduced thioredoxin => dGDP + an oxidized thioredoxin + H2O (EC 1.17.4.1; GDPREDUCT-RXN)
   enzyme: ribonucleoside-diphosphate reductase, encoded by HORVU.MOREX.r3.7HG0656360, HORVU.MOREX.r3.7HG0670020, HORVU.MOREX.r3.1HG0076560, HORVU.MOREX.r3.6HG0626930, HORVU.MOREX.r3.5HG0475610
6. ATP + dGDP => ADP + dGTP (EC 2.7.4.6; DGDPKIN-RXN)
   no enzyme is linked to this step in the database

Genes (9): HORVU.MOREX.r3.5HG0514980, HORVU.MOREX.r3.6HG0546330, HORVU.MOREX.r3.5HG0447600, HORVU.MOREX.r3.4HG0380440, HORVU.MOREX.r3.7HG0656360, HORVU.MOREX.r3.7HG0670020, HORVU.MOREX.r3.1HG0076560, HORVU.MOREX.r3.6HG0626930, HORVU.MOREX.r3.5HG0475610
